Central Metabolism in Flavobacterium xueshanense CGMCC 1 9227
Subsystem of EMBL GEMs Flavobacterium xueshanense CGMCC 1 9227, a genome-scale metabolic model of Flavobacterium xueshanense CGMCC 1 9227. It holds 4 reactions and 7 genes.
The model file names no subsystems; reactions are grouped by the subsystem or pathway that their identifiers have in BiGG, VMH, KEGG or MetaCyc, so a group may be only a fragment of its pathway.

reaction | equation | compartment | EC | gene rule | PMID
GHBDHy: Gamma-hydroxybutyrate dehydrogenase (NADPH) | H+ + NADPH + Succinic semialdehyde <=> Gamma-hydroxybutyrate + NADP+ | cytosol | 1.1.1.-, 1.1.1. | WP_091204094.1 | -
INS2D: Inositol 2-dehydrogenase | Myo-Inositol + NAD+ => H+ + NADH + 2-Inosose | cytosol | 1.1.1.18 | WP_091207916.1 | -
OCOAT1: 3-oxoacid CoA-transferase (Succinyl-CoA: acetoacetate) | Acetoacetate + Succinyl-CoA => Acetoacetyl-CoA + Succinate | cytosol | 2.8.3.5 | WP_091203271.1 or WP_091203272.1 or (WP_091203271.1 and WP_091203272.1) | -
FRD2rpp: Fumarate reductase / succinate dehydrogenase (irreversible) (periplasmic, membrane potential dissipating) | Menaquinone 8 [cytosol] + Succinate [cytosol] + 2 H+ [periplasm] => Fumarate [cytosol] + 2 H+ [cytosol] + Menaquinol 8 [cytosol] | several | - | WP_091207134.1 and WP_091207137.1 and WP_091207141.1 | -